Organism: Acinetobacter defluvii. Proteins placed by automatic annotation (unreviewed entries).

Sub-pathway: (R)-lactate from methylglyoxal
Step 1 of 2: lactoylglutathione lyase (EC 4.4.1.5). Genes: gloA (DJ533_08105, A0A2S2FC21)
  (R)-S-lactoylglutathione = methylglyoxal + glutathione [RHEA:19069]
Step 2 of 2: hydroxyacylglutathione hydrolase (EC 3.1.2.6). Genes: gloB (DJ533_08275, A0A2S2FCD8)
  an S-(2-hydroxyacyl)glutathione + H2O = a 2-hydroxy carboxylate + glutathione + H(+) [RHEA:21864]

Pathway: methylglyoxal degradation (secondary metabolite metabolism) in Acinetobacter defluvii.
